Biosynthesis of various plant secondary metabolites - Fibrobacter succinogenes
KEGG pathway fsc00999
Organism: Fibrobacter succinogenes (Prokaryotes > Bacteria > Fibrobacterota > Fibrobacter)
Derived from the reference map by orthology, which does not show that the pathway is active here.
Only part of this genome's gene assignments is listed here.
Class: Metabolism > Biosynthesis of other secondary metabolites

[Reactions]
- L-Methionine => S-Adenosyl-L-methionine. Orthophosphate + Diphosphate + S-Adenosyl-L-methionine <=> ATP + L-Methionine + H2O (R00177, EC 2.5.1.6). Catalysed by S-adenosylmethionine synthetase: metK (FSU_0038).
- cis-beta-D-Glucosyl-2-hydroxycinnamate => cis-2-Hydroxycinnamate. cis-beta-D-Glucosyl-2-hydroxycinnamate + H2O <=> cis-2-Hydroxycinnamate + D-Glucose (R04998, EC 3.2.1.21). Catalysed by beta-glucosidase: FSU_2592.
